Galactose metabolism - Mycoplasma ovis
KEGG pathway mov00052
Organism: Mycoplasma ovis (Prokaryotes > Bacteria > Mycoplasmatota > Mycoplasma)
Genes are placed on KEGG's reference pathway by orthology. The organism may not use every step.
Only part of this genome's gene assignments is listed here.
Class: Metabolism > Carbohydrate metabolism

## Reactions
- D-Tagatose 6-phosphate <=> D-Tagatose 1,6-bisphosphate. D-Tagatose 6-phosphate + ATP <=> D-Tagatose 1,6-bisphosphate + ADP (R03236, EC 2.7.1.11). Catalysed by 6-phosphofructokinase 1: OVS_01910.
- D-Tagatose 6-phosphate <=> D-Tagatose 1,6-bisphosphate. CTP + D-Tagatose 6-phosphate <=> CDP + D-Tagatose 1,6-bisphosphate (R03237, EC 2.7.1.11). Catalysed by 6-phosphofructokinase 1: OVS_01910.
- D-Tagatose 6-phosphate <=> D-Tagatose 1,6-bisphosphate. UTP + D-Tagatose 6-phosphate <=> UDP + D-Tagatose 1,6-bisphosphate (R03238, EC 2.7.1.11). Catalysed by 6-phosphofructokinase 1: OVS_01910.
- D-Tagatose 6-phosphate <=> D-Tagatose 1,6-bisphosphate. ITP + D-Tagatose 6-phosphate <=> IDP + D-Tagatose 1,6-bisphosphate (R03239, EC 2.7.1.11). Catalysed by 6-phosphofructokinase 1: OVS_01910.
